Protein modification > phosphorylation > TKL protein kinase superfamily > protein kinase (LRR-IV)
Lotus japonicus, MapMan bin assignment (MapMan store resource 543)

Identifier: 18.4.1.4
Parent bin: Protein modification > phosphorylation > TKL protein kinase superfamily

Genes assigned to this bin (5):
- lotjagi5g1v0194800
- lotjagi2g1v0426900
- lotjagi2g1v0162100
- lotjagi4g1v0214000
- lotjagi1g1v0603900
